diphthamide biosynthesis II (eukaryotes)

Organism: Fragaria vesca subsp. Vesca
Source: Fvesca_vescaCyc enzyme list, placed on PMN pathways by enzyme name (computationally predicted pathway/genome database)

Identifier: PWY-7546
Pathway class: Diphthamide Biosynthesis
Evidence in the reference record: computational

Reactions in order:
1. S-adenosyl-L-methionine + an L-histidine-[translation elongation factor 2] => a 2-[(3S)-3-amino-3-carboxypropyl]-L-histidine-[translation elongation factor 2] + S-methyl-5'-thioadenosine + H+ (EC 2.5.1.108; RXN-11371)
   enzyme: 2-(3-amino-3-carboxypropyl)histidine synthase, encoded by FvH4_4g10580, FvH4_5g30480
2. 4 S-adenosyl-L-methionine + a 2-[(3S)-3-amino-3-carboxypropyl]-L-histidine-[translation elongation factor 2] => a diphthine methyl ester-[translation elongation factor 2] + 4 S-adenosyl-L-homocysteine + 3 H+ (EC 2.1.1.314; RXN-15775)
   enzyme: diphthine synthase, encoded by FvH4_2g38650
3. a diphthine methyl ester-[translation elongation factor 2] + H2O => a diphthine-[translation elongation factor 2] + methanol + H+ (EC 3.1.1.97; RXN-15776)
   enzyme: methylated diphthine methylhydrolase, encoded by FvH4_5g05540
4. a diphthine-[translation elongation factor 2] + ammonium + ATP => H+ + a diphthamide-[translation elongation factor 2] + AMP + diphosphate (EC 6.3.1.14; DIPHTINE--AMMONIA-LIGASE-RXN)
   no enzyme is linked to this step in the database

Genes (4): FvH4_4g10580, FvH4_5g30480, FvH4_2g38650, FvH4_5g05540
